Organism: Nibribacter ruber. Proteins placed by automatic annotation (unreviewed entries).

Sub-pathway: nicotinate D-ribonucleotide from nicotinate
Step 1 of 1: nicotinate phosphoribosyltransferase (EC 6.3.4.21). Genes: GU926_02755 (A0A6P1NTQ3)
  5-phospho-alpha-D-ribose 1-diphosphate + nicotinate + ATP + H2O = nicotinate beta-D-ribonucleotide + ADP + phosphate + diphosphate [RHEA:36163]

Sub-pathway: quinolinate from L-kynurenine
Step 1 of 3: kynurenine 3-monooxygenase (EC 1.14.13.9). Genes: kmo (GU926_13680, A0A6P1P137)
  L-kynurenine + NADPH + O2 + H(+) = 3-hydroxy-L-kynurenine + NADP(+) + H2O [RHEA:20545]
Step 2 of 3: kynureninase (EC 3.7.1.3). Genes: kynU (GU926_13655, A0A6P1P220)
  L-kynurenine + H2O = anthranilate + L-alanine + H(+) [RHEA:16813]
  3-hydroxy-L-kynurenine + H2O = 3-hydroxyanthranilate + L-alanine + H(+) [RHEA:25143]
Step 3 of 3: 3-hydroxyanthranilate 3,4-dioxygenase (EC 1.13.11.6). Genes: nbaC (GU926_13615, A0A6P1P556)
  3-hydroxyanthranilate + O2 = (2Z,4Z)-2-amino-3-carboxymuconate 6-semialdehyde [RHEA:17953]

Sub-pathway: nicotinate D-ribonucleotide from quinolinate
Step 1 of 1: nicotinate-nucleotide diphosphorylase (carboxylating) (EC 2.4.2.19). Genes: nadC (GU926_11815, A0A6P1NYF4)
  nicotinate beta-D-ribonucleotide + CO2 + diphosphate = quinolinate + 5-phospho-alpha-D-ribose 1-diphosphate + 2 H(+) [RHEA:12733]

Sub-pathway: deamido-NAD(+) from nicotinate D-ribonucleotide
Step 1 of 1: nicotinate-nucleotide adenylyltransferase (EC 2.7.7.18). Genes: nadD (GU926_15205, A0A6P1P2U7)
  nicotinate beta-D-ribonucleotide + ATP + H(+) = deamido-NAD(+) + diphosphate [RHEA:22860]

Sub-pathway: NAD(+) from deamido-NAD(+) (L-Gln route)
Step 1 of 1: NAD(+) synthase (glutamine-hydrolyzing) (EC 6.3.5.1). Genes: nadE (GU926_16905, A0A6P1P4X5)
  deamido-NAD(+) + L-glutamine + ATP + H2O = L-glutamate + AMP + diphosphate + NAD(+) + H(+) [RHEA:24384]

Pathway: NAD(+) biosynthesis (cofactor biosynthesis) in Nibribacter ruber.
